Protoheme biosynthesis in Caldichromatium japonicum

Class: Porphyrin-containing compound metabolism. Proteins placed by automatic annotation (unreviewed entries).

Sub-pathway: protoheme from protoporphyrin-IX
Step 1 of 1: protoporphyrin ferrochelatase (EC 4.98.1.1); coproporphyrin ferrochelatase (EC 4.99.1.9). Genes: hemH (GWK36_10540, A0A6G7VE41)
  heme b + 2 H(+) = protoporphyrin IX + Fe(2+) [RHEA:22584]
  Fe-coproporphyrin III + 2 H(+) = coproporphyrin III + Fe(2+) [RHEA:49572]
